IMP biosynthesis via de novo pathway in Actinokineospora iranica

Class: Purine metabolism. Proteins placed by automatic annotation (unreviewed entries).

Sub-pathway: IMP from 5-formamido-1-(5-phospho-D-ribosyl)imidazole-4-carboxamide
Step 1 of 1: IMP cyclohydrolase (EC 3.5.4.10); phosphoribosylaminoimidazolecarboxamide formyltransferase (EC 2.1.2.3). Genes: purH (SAMN05216174_1088, A0A1G6SJA1)
  IMP + H2O = 5-formamido-1-(5-phospho-D-ribosyl)imidazole-4-carboxamide [RHEA:18445]
  (6R)-10-formyltetrahydrofolate + 5-amino-1-(5-phospho-beta-D-ribosyl)imidazole-4-carboxamide = 5-formamido-1-(5-phospho-D-ribosyl)imidazole-4-carboxamide + (6S)-5,6,7,8-tetrahydrofolate [RHEA:22192]

Sub-pathway: N(1)-(5-phospho-D-ribosyl)glycinamide from 5-phospho-alpha-D-ribose 1-diphosphate
Step 1 of 2: amidophosphoribosyltransferase (EC 2.4.2.14). Genes: purF (SAMN05216174_105174, A0A1G6Q9N0)
  5-phospho-beta-D-ribosylamine + L-glutamate + diphosphate = 5-phospho-alpha-D-ribose 1-diphosphate + L-glutamine + H2O [RHEA:14905]
Step 2 of 2: phosphoribosylamine--glycine ligase (EC 6.3.4.13). Genes: purD (SAMN05216174_105129, A0A1G6Q7L0)
  5-phospho-beta-D-ribosylamine + glycine + ATP = N(1)-(5-phospho-beta-D-ribosyl)glycinamide + ADP + phosphate + H(+) [RHEA:17453]

Sub-pathway: N(2)-formyl-N(1)-(5-phospho-D-ribosyl)glycinamide from N(1)-(5-phospho-D-ribosyl)glycinamide (10-formyl THF route)
Step 1 of 1: phosphoribosylglycinamide formyltransferase 1 (EC 2.1.2.2). Genes: purN (SAMN05216174_1087, A0A1G6SKU1)
  N(1)-(5-phospho-beta-D-ribosyl)glycinamide + (6R)-10-formyltetrahydrofolate = N(2)-formyl-N(1)-(5-phospho-beta-D-ribosyl)glycinamide + (6S)-5,6,7,8-tetrahydrofolate + H(+) [RHEA:15053]

Sub-pathway: 5-amino-1-(5-phospho-D-ribosyl)imidazole from N(2)-formyl-N(1)-(5-phospho-D-ribosyl)glycinamide
Step 1 of 2: phosphoribosylformylglycinamidine synthase (EC 6.3.5.3). Genes: purS (SAMN05216174_105157, A0A1G6QAB6), purL (SAMN05216174_105159, A0A1G6QB51)
  N(2)-formyl-N(1)-(5-phospho-beta-D-ribosyl)glycinamide + L-glutamine + ATP + H2O = 2-formamido-N(1)-(5-O-phospho-beta-D-ribosyl)acetamidine + L-glutamate + ADP + phosphate + H(+) [RHEA:17129]
Step 1 of 2: phosphoribosylformylglycinamidine synthase (EC 6.3.5.3); glutaminase (EC 3.5.1.2). Genes: purQ (SAMN05216174_105158, A0A1G6QB18)
  N(2)-formyl-N(1)-(5-phospho-beta-D-ribosyl)glycinamide + L-glutamine + ATP + H2O = 2-formamido-N(1)-(5-O-phospho-beta-D-ribosyl)acetamidine + L-glutamate + ADP + phosphate + H(+) [RHEA:17129]
  L-glutamine + H2O = L-glutamate + NH4(+) [RHEA:15889]
Step 2 of 2: phosphoribosylformylglycinamidine cyclo-ligase (EC 6.3.3.1). Genes: purM (SAMN05216174_105175, A0A1G6QC29)
  2-formamido-N(1)-(5-O-phospho-beta-D-ribosyl)acetamidine + ATP = 5-amino-1-(5-phospho-beta-D-ribosyl)imidazole + ADP + phosphate + H(+) [RHEA:23032]

Sub-pathway: 5-amino-1-(5-phospho-D-ribosyl)imidazole-4-carboxylate from 5-amino-1-(5-phospho-D-ribosyl)imidazole (N5-CAIR route)
Step 1 of 2: 5-(carboxyamino)imidazole ribonucleotide synthase (EC 6.3.4.18). Genes: purK (SAMN05216174_108199, A0A1G6SVQ4)
  5-amino-1-(5-phospho-beta-D-ribosyl)imidazole + hydrogencarbonate + ATP = 5-carboxyamino-1-(5-phospho-D-ribosyl)imidazole + ADP + phosphate + 2 H(+) [RHEA:19317]
Step 2 of 2: 5-(carboxyamino)imidazole ribonucleotide mutase (EC 5.4.99.18). Genes: purE (SAMN05216174_108200, A0A1G6SV50)
  5-carboxyamino-1-(5-phospho-D-ribosyl)imidazole + H(+) = 5-amino-1-(5-phospho-D-ribosyl)imidazole-4-carboxylate [RHEA:13193]

Sub-pathway: 5-amino-1-(5-phospho-D-ribosyl)imidazole-4-carboxamide from 5-amino-1-(5-phospho-D-ribosyl)imidazole-4-carboxylate
Step 1 of 2: phosphoribosylaminoimidazolesuccinocarboxamide synthase (EC 6.3.2.6). Genes: purC (SAMN05216174_105146, A0A1G6Q9K6)
  5-amino-1-(5-phospho-D-ribosyl)imidazole-4-carboxylate + L-aspartate + ATP = (2S)-2-[5-amino-1-(5-phospho-beta-D-ribosyl)imidazole-4-carboxamido]succinate + ADP + phosphate + 2 H(+) [RHEA:22628]
Step 2 of 2: adenylosuccinate lyase (EC 4.3.2.2). Genes: SAMN05216174_105143 (A0A1G6Q8G6)
  N(6)-(1,2-dicarboxyethyl)-AMP = fumarate + AMP [RHEA:16853]
  (2S)-2-[5-amino-1-(5-phospho-beta-D-ribosyl)imidazole-4-carboxamido]succinate = 5-amino-1-(5-phospho-beta-D-ribosyl)imidazole-4-carboxamide + fumarate [RHEA:23920]

Sub-pathway: formate from 10-formyl-5,6,7,8-tetrahydrofolate
Step 1 of 1: formyltetrahydrofolate deformylase (EC 3.5.1.10). Genes: purU (SAMN05216174_105372, A0A1G6QNQ3)
  (6R)-10-formyltetrahydrofolate + H2O = (6S)-5,6,7,8-tetrahydrofolate + formate + H(+) [RHEA:19833]
